# Multi-process regulation > phosphatidylinositol and inositol phosphate system > phosphatidylinositol 3,5-bisphosphate signalling

Organism: Physcomitrium patens
Source: MapMan bin assignment (MapMan store resource 542)

Multi-process regulation > phosphatidylinositol and inositol phosphate system > phosphatidylinositol 3,5-bisphosphate signalling > phosphatidylinositol 3-phosphate 5-kinase (FAB1) (4):
pp3c14_13540v3.1, pp3c17_19810v3.1, pp3c14_12410v3.1, pp3c17_4720v3.1

Multi-process regulation > phosphatidylinositol and inositol phosphate system > phosphatidylinositol 3,5-bisphosphate signalling > phosphatidylinositol 3,5-bisphosphate biosynthesis scaffold protein (VAC14) (3):
- pp3c8_19610v3.1
- pp3c7_100v3.1
- pp3c11_22930v3.1

Multi-process regulation > phosphatidylinositol and inositol phosphate system > phosphatidylinositol 3,5-bisphosphate signalling > phosphatidylinositol 3,5-bisphosphate 5-phosphatase (SAC1) (5):
pp3c15_20440v3.1, pp3c15_2850v3.1, pp3c25_8050v3.1, pp3c25_8060v3.1, pp3c5_9070v3.1

Multi-process regulation > phosphatidylinositol and inositol phosphate system > phosphatidylinositol 3,5-bisphosphate signalling > phosphoinositide signalling effector (PCaP) (1):
- pp3c22_5210v3.1

Multi-process regulation > phosphatidylinositol and inositol phosphate system > phosphatidylinositol 3,5-bisphosphate signalling > phosphoinositide signalling effector (ROF) (1):
pp3c19_2600v3.1

Identifier: 27.6.3
Parent bin: Multi-process regulation > phosphatidylinositol and inositol phosphate system
Child terms with annotated genes: Multi-process regulation > phosphatidylinositol and inositol phosphate system > phosphatidylinositol 3,5-bisphosphate signalling > phosphatidylinositol 3-phosphate 5-kinase (FAB1) (4); Multi-process regulation > phosphatidylinositol and inositol phosphate system > phosphatidylinositol 3,5-bisphosphate signalling > phosphatidylinositol 3,5-bisphosphate biosynthesis scaffold protein (VAC14) (3); Multi-process regulation > phosphatidylinositol and inositol phosphate system > phosphatidylinositol 3,5-bisphosphate signalling > phosphatidylinositol 3,5-bisphosphate 5-phosphatase (SAC1) (5); Multi-process regulation > phosphatidylinositol and inositol phosphate system > phosphatidylinositol 3,5-bisphosphate signalling > phosphoinositide signalling effector (PCaP) (1); Multi-process regulation > phosphatidylinositol and inositol phosphate system > phosphatidylinositol 3,5-bisphosphate signalling > phosphoinositide signalling effector (ROF) (1)
